Fatty acid metabolism in Nicotiana sylvestris

Class: Lipid metabolism. Proteins placed by automatic annotation (unreviewed entries).

Other members. Genes: LOC104243685 (A0A1U7YDA1)
